N(7)-methylguanine-tRNA biosynthesis in Paracoccus contaminans

Class: tRNA modification. Proteins placed by automatic annotation (unreviewed entries).

Member: tRNA (guanine(46)-N(7))-methyltransferase (EC 2.1.1.33). Genes: trmB (B0A89_09890, A0A1W6CYM5)
  guanosine(46) in tRNA + S-adenosyl-L-methionine = N(7)-methylguanosine(46) in tRNA + S-adenosyl-L-homocysteine [RHEA:42708]
